Phosphate and sulfur in Sphingomonas wittichii RW1
Subsystem of EMBL GEMs Sphingomonas wittichii RW1, a genome-scale metabolic model of Sphingomonas wittichii RW1. It holds 3 reactions and 1 gene.
The model file names no subsystems; reactions are grouped by the subsystem or pathway that their identifiers have in BiGG, VMH, KEGG or MetaCyc, so a group may be only a fragment of its pathway.

- Methanesulfonate + O2 + Flavin mononucleotide reduced → Formaldehyde + FMN + H+ + H2O + Sulfite in the cytosol. FmnRD dependent monooxygenase  methanesulfonate, encoded by WP_012048721.1.
- O2 + Flavin mononucleotide reduced + Hexanesulfonate → FMN + H+ + H2O + Sulfite + Hexanal in the cytosol. FMN dependent monooxygenase  hexanesulfonate, encoded by WP_012048721.1.
- O2 + Taurine + Flavin mononucleotide reduced → FMN + H+ + H2O + Sulfite + Aminoacetaldehyde in the cytosol. FMN dependent monooxygenase  taurine, encoded by WP_012048721.1.